tRNA modification in Luteimonas chenhongjianii 100111

Genome GCF_002327105.1 (Gammaproteobacteria); 40 of 67 orthologous groups present.

- DusA, tRNA-dihydrouridine synthase (COG0042; EC 1.3.1.91): CNR27_RS00120 (WP_096296390.1, 344 aa), CNR27_RS13760 (WP_096299646.1, 331 aa)
  (1) 5,6-dihydrouridine(20) in tRNA + NADP(+) = uridine(20) in tRNA + NADPH + H(+). (2) 5,6-dihydrouridine(20) in tRNA + NAD(+) = uridine(20) in tRNA + NADH + H(+)
- MiaA, tRNA A37 N6-isopentenylltransferase MiaA (COG0324; EC 2.5.1.75): CNR27_RS11290 (WP_096298846.1, 324 aa)
  adenosine(37) in tRNA + dimethylallyl diphosphate = N(6)-dimethylallyladenosine(37) in tRNA + diphosphate
- MiaB, tRNA A37 methylthiotransferase MiaB (COG0621; EC 2.8.4.3): CNR27_RS06895 (WP_096297523.1, 457 aa), CNR27_RS12430 (WP_096299228.1, 475 aa)
  N(6)-dimethylallyladenosine(37) in tRNA + (sulfur carrier)-SH + AH2 + 2 S-adenosyl-L-methionine = 2-methylsulfanyl-N(6)-dimethylallyladenosine(37) in tRNA + (sulfur carrier)-H + 5'-deoxyadenosine + L-methionine + A + S-adenosyl-L-homocysteine + 2 H(+)
- TsaB, tRNA A37 threonylcarbamoyladenosine modification protein TsaB (COG1214): CNR27_RS05625 (WP_096297312.1, 245 aa)
- TsaC, tRNA A37 threonylcarbamoyladenosine synthetase subunit TsaC/SUA5/YrdC (COG0009; EC 2.7.7.87): CNR27_RS14440 (WP_096299878.1, 188 aa)
  L-threonine + hydrogencarbonate + ATP = L-threonylcarbamoyladenylate + diphosphate + H2O
- TsaD, tRNA A37 threonylcarbamoyltransferase TsaD (COG0533; EC 2.3.1.234): CNR27_RS03545 (WP_096296966.1, 349 aa)
  L-threonylcarbamoyladenylate + adenosine(37) in tRNA = N(6)-L-threonylcarbamoyladenosine(37) in tRNA + AMP + H(+)
- TsaE, tRNA A37 threonylcarbamoyladenosine biosynthesis protein TsaE (COG0802): CNR27_RS06820 (WP_096297510.1, 161 aa)
- TcdA, tRNA A37 threonylcarbamoyladenosine dehydratase (COG1179): CNR27_RS08450 (WP_096297915.1, 267 aa)
- Bud32, tRNA A37 threonylcarbamoyltransferase component Bud32 (COG3642): CNR27_RS07965 (WP_096297747.1, 263 aa)
- TrmB, tRNA G46 N7-methylase TrmB (COG0220; EC 2.1.1.33): CNR27_RS13875 (WP_096299688.1, 251 aa)
  guanosine(46) in tRNA + S-adenosyl-L-methionine = N(7)-methylguanosine(46) in tRNA + S-adenosyl-L-homocysteine
- TrmD, tRNA G37 N-methylase TrmD (COG0336; EC 2.1.1.228): CNR27_RS07440 (WP_096300417.1, 253 aa)
  guanosine(37) in tRNA + S-adenosyl-L-methionine = N(1)-methylguanosine(37) in tRNA + S-adenosyl-L-homocysteine + H(+)
- MnmA, tRNA U34 2-thiouridine synthase MnmA/TrmU, contains the PP-loop ATPase domain (COG0482; EC 2.8.1.13): CNR27_RS09875 (WP_096298376.1, 373 aa)
  S-sulfanyl-L-cysteinyl-[protein] + uridine(34) in tRNA + AH2 + ATP = 2-thiouridine(34) in tRNA + L-cysteinyl-[protein] + A + AMP + diphosphate + H(+)
- MnmE, tRNA U34 5-carboxymethylaminomethyl modifying GTPase MnmE/TrmE (COG0486): CNR27_RS02530 (WP_096296794.1, 447 aa)
- MnmG, tRNA U34 5-carboxymethylaminomethyl modifying enzyme MnmG/GidA (COG0445): CNR27_RS01970 (WP_096296695.1, 629 aa)
- PcnB, tRNA nucleotidyltransferase/poly(A) polymerase (COG0617; EC 2.7.7.72): CNR27_RS03605 (WP_096300244.1, 408 aa), CNR27_RS06780 (WP_096297504.1, 445 aa)
  a tRNA precursor + 2 CTP + ATP = a tRNA with a 3' CCA end + 3 diphosphate
- QueA, S-adenosylmethionine:tRNA-ribosyltransferase-isomerase (queuine synthetase) (COG0809; EC 2.4.99.17): CNR27_RS06505 (WP_096297463.1, 350 aa)
  7-aminomethyl-7-carbaguanosine(34) in tRNA + S-adenosyl-L-methionine = epoxyqueuosine(34) in tRNA + adenine + L-methionine + 2 H(+)
- QueC, 7-cyano-7-deazaguanine synthase (queuosine biosynthesis) (COG0603; EC 6.3.4.20): CNR27_RS14130 (WP_096299765.1, 224 aa)
  7-carboxy-7-carbaguanine + NH4(+) + 2 ATP = 7-cyano-7-carbaguanine + 2 AMP + 2 diphosphate + 2 H(+)
- QueD, 6-pyruvoyl-tetrahydropterin synthase (COG0720; EC 4.1.2.50): CNR27_RS04320 (WP_096297091.1, 118 aa)
  7,8-dihydroneopterin 3'-triphosphate + H2O = 6-carboxy-5,6,7,8-tetrahydropterin + triphosphate + acetaldehyde + 2 H(+)
- QueE, 7-carboxy-7-deazaguanine synthase NrdG/QueE (COG0602; EC:4.3.99.3): CNR27_RS14135 (WP_096299767.1, 226 aa)
  6-carboxy-5,6,7,8-tetrahydropterin + H(+) = 7-carboxy-7-carbaguanine + NH4(+)
- QueFC, NADPH-dependent 7-cyano-7-deazaguanine reductase QueF, C-terminal domain (COG0780; EC 1.7.1.13): CNR27_RS02345 (WP_096296762.1, 279 aa)
  7-aminomethyl-7-carbaguanine + 2 NADP(+) = 7-cyano-7-carbaguanine + 2 NADPH + 3 H(+)
- QueG, Epoxyqueuosine reductase QueG (queuosine biosynthesis) (COG1600; EC 1.17.99.6): CNR27_RS06810 (WP_245815798.1, 344 aa)
  epoxyqueuosine(34) in tRNA + AH2 = queuosine(34) in tRNA + A + H2O
- SpoU, tRNA G18 (ribose-2'-O)-methylase SpoU (COG0566; EC 2.1.1.34): CNR27_RS07225 (WP_096297577.1, 254 aa), CNR27_RS13915 (WP_096299700.1, 302 aa)
  guanosine(18) in tRNA + S-adenosyl-L-methionine = 2'-O-methylguanosine(18) in tRNA + S-adenosyl-L-homocysteine + H(+)
- TadA, tRNA(Arg) A34 adenosine deaminase TadA (COG0590; EC 3.5.4.33): CNR27_RS04395 (WP_096297104.1, 151 aa), CNR27_RS05865 (WP_096297354.1, 185 aa), CNR27_RS15735 (WP_245815811.1, 154 aa)
  adenosine(34) in tRNA + H2O + H(+) = inosine(34) in tRNA + NH4(+)
- RluF, tRNA(Tyr)-35 pseudouridylate synthase RluF (COG1187): CNR27_RS00565 (WP_096296460.1, 236 aa), CNR27_RS02735 (WP_096296832.1, 183 aa), CNR27_RS04720 (WP_096297163.1, 237 aa), CNR27_RS06435 (WP_245815768.1, 250 aa), CNR27_RS09045 (WP_096298105.1, 240 aa), CNR27_RS09975 (WP_096298405.1, 552 aa)
- Tgt, Queuine/archaeosine tRNA-ribosyltransferase (COG0343; EC 2.4.2.29): CNR27_RS06510 (WP_096297464.1, 378 aa)
  7-aminomethyl-7-carbaguanine + guanosine(34) in tRNA = 7-aminomethyl-7-carbaguanosine(34) in tRNA + guanine
- TilS, tRNA(Ile)-lysidine synthase TilS/MesJ or tRNA-C32 2-thiocytidine synthase TtcA (COG0037; EC 6.3.4.19;EC 2.8.1.-): CNR27_RS01775 (WP_096296661.1, 301 aa), CNR27_RS11930 (WP_096299062.1, 440 aa)
  cytidine(34) in tRNA(Ile2) + L-lysine + ATP = lysidine(34) in tRNA(Ile2) + AMP + diphosphate + H(+)
- Trm4, tRNA-C34 or C48 C5-methylase Trm4/Trm9 (COG0144; EC:2.1.1.229;EC 2.1.1.-): CNR27_RS14395 (WP_096299862.1, 430 aa)
  5-(carboxymethyl)uridine(34) in tRNA + S-adenosyl-L-methionine = 5-(2-methoxy-2-oxoethyl)uridine(34) in tRNA + S-adenosyl-L-homocysteine
- Trm7, tRNA-C32/G34 (ribose-2'-O)-methylase Trm7 (COG0293; EC 2.1.1.205): CNR27_RS11310 (WP_096298850.1, 210 aa)
  cytidine(32)/guanosine(34) in tRNA + 2 S-adenosyl-L-methionine = 2'-O-methylcytidine(32)/2'-O-methylguanosine(34) in tRNA + 2 S-adenosyl-L-homocysteine + 2 H(+)
- TrmA, tRNA/tmRNA/rRNA uracil-C5-methylase, TrmA/RlmC/RlmD family (COG2265; EC 2.1.1.35;EC 2.1.1.189;EC 2.1.1.190): CNR27_RS10780 (WP_187346086.1, 446 aa)
  uridine(54) in tRNA + S-adenosyl-L-methionine = 5-methyluridine(54) in tRNA + S-adenosyl-L-homocysteine + H(+); uridine(747) in 23S rRNA + S-adenosyl-L-methionine = 5-methyluridine(747) in 23S rRNA + S-adenosyl-L-homocysteine + H(+); uridine(1939) in 23S rRNA + S-adenosyl-L-methionine = 5-methyluridine(1939) in 23S rRNA + S-adenosyl-L-homocysteine + H(+)
- TrmJ, tRNA-C32,U32 (ribose-2'-O)-methylase TrmJ or a related methyltransferase (COG0565; EC 2.1.1.200): CNR27_RS06535 (WP_096300374.1, 259 aa)
  (1) cytidine(32) in tRNA + S-adenosyl-L-methionine = 2'-O-methylcytidine(32) in tRNA + S-adenosyl-L-homocysteine + H(+). (2) uridine(32) in tRNA + S-adenosyl-L-methionine = 2'-O-methyluridine(32) in tRNA + S-adenosyl-L-homocysteine + H(+)
- Dcm, tRNA-C38 C5-methylase DNMT2/TRDMT1 (COG0270; EC 2.1.1.204): CNR27_RS03825 (WP_245815744.1, 372 aa), CNR27_RS08755 (WP_096298011.1, 503 aa)
  cytidine(38) in tRNA + S-adenosyl-L-methionine = 5-methylcytidine(38) in tRNA + S-adenosyl-L-homocysteine + H(+)
- CmoB, tRNA-U34 carboxymethyltransferase CmoB (COG0500; EC 2.5.1.-): CNR27_RS03760 (WP_096297001.1, 243 aa)
- CmoM, tRNA-U34 5-carboxymethoxyuridine methylase CmoM (COG2227; EC:2.1.1.-): CNR27_RS00725 (WP_096296488.1, 275 aa), CNR27_RS05935 (WP_096297367.1, 259 aa), CNR27_RS09370 (WP_096300498.1, 236 aa), CNR27_RS09750 (WP_157745394.1, 254 aa)
- TapT, tRNA-U47 aminocarboxypropyltransferase TapT (COG1187; EC:2.5.1.25): CNR27_RS00565 (WP_096296460.1, 236 aa), CNR27_RS02735 (WP_096296832.1, 183 aa), CNR27_RS04720 (WP_096297163.1, 237 aa), CNR27_RS06435 (WP_245815768.1, 250 aa), CNR27_RS09045 (WP_096298105.1, 240 aa), CNR27_RS09975 (WP_096298405.1, 552 aa)
  a uridine in tRNA + S-adenosyl-L-methionine = a 3-[(3S)-3-amino-3-carboxypropyl]uridine in tRNA + S-methyl-5'-thioadenosine + H(+)
- TrmL, tRNA(Leu) C34 or U34 (ribose-2'-O)-methylase TrmL, contains SPOUT domain (COG0219; EC 2.1.1.207): CNR27_RS02320 (WP_096296757.1, 155 aa)
  (1) cytidine(34) in tRNA + S-adenosyl-L-methionine = 2'-O-methylcytidine(34) in tRNA + S-adenosyl-L-homocysteine + H(+). (2) 5-carboxymethylaminomethyluridine(34) in tRNA(Leu) + S-adenosyl-L-methionine = 5-carboxymethylaminomethyl-2'-O-methyluridine(34) in tRNA(Leu) + S-adenosyl-L-homocysteine + H(+)
- TrmY, tRNA pseudouridine-54 N-methylase (COG1901; EC 2.1.1.257): CNR27_RS09035 (WP_096298101.1, 197 aa)
  pseudouridine(54) in tRNA + S-adenosyl-L-methionine = N(1)-methylpseudouridine(54) in tRNA + S-adenosyl-L-homocysteine + H(+)
- Trm14, tRNA-G6 N2-methylase Trm14 (COG0116; EC 2.1.1.256): CNR27_RS07570 (WP_096297637.1, 735 aa)
  guanosine(6) in tRNA + S-adenosyl-L-methionine = N(2)-methylguanosine(6) in tRNA + S-adenosyl-L-homocysteine + H(+)
- TruA, tRNA-U38,U39,U40 pseudouridine synthase TruA (COG0101; EC 5.4.99.12): CNR27_RS06960 (WP_096297534.1, 262 aa)
  uridine(38/39/40) in tRNA = pseudouridine(38/39/40) in tRNA
- TruB, tRNA-U55 pseudouridine synthase TruB (COG0130; EC 5.4.99.25): CNR27_RS07110 (WP_255409779.1, 335 aa)
  uridine(55) in tRNA = pseudouridine(55) in tRNA
- TruD, tRNA(Glu) U13 pseudouridine synthase TruD (COG0585; EC 5.4.99.27): CNR27_RS06680 (WP_245815772.1, 359 aa)
  uridine(13) in tRNA = pseudouridine(13) in tRNA
Not found in this genome: MiaE (COG4445), Pcc1 (COG2892), Trm11 (COG1041), MnmC (COG4121), CCA1 (COG1746), Cgi121 (COG1617), Gcd14 (COG2519), Pus10 (COG1258), SEN2 (COG1676), SelU (COG2603), Tan1 (COG1818), Thg1 (COG4021), TiaS (COG1571), TmcA (COG1444), TmcAL (COG1323), Trl1 (COG5324), Trm5 (COG2520), TrmFO (COG1206), TrmK (COG2384), TrmN6 (COG4123), TrmO (COG1720), TrmR (COG4122), Trm1 (COG1867), Trm10 (COG2419), Tyw1 (COG0731), Tyw3 (COG1590),  (COG2117)
